# Valine, leucine and isoleucine degradation - Clostridium cellulosi
KEGG pathway ccel00280
Organism: Clostridium cellulosi (Prokaryotes > Bacteria > Clostridia > unclassified Oscillospiraceae)
Derived from the reference map by orthology, which does not show that the pathway is active here.
Class: Metabolism > Amino acid metabolism

Reactions
- L-Leucine <=> 4-Methyl-2-oxopentanoate. L-Leucine + 2-Oxoglutarate <=> 4-Methyl-2-oxopentanoate + L-Glutamate (R01090, EC 2.6.1.42). Catalysed by branched-chain amino acid aminotransferase: ilvE (CCDG5_0879).
- L-Valine <=> 3-Methyl-2-oxobutanoic acid. L-Valine + 2-Oxoglutarate <=> 3-Methyl-2-oxobutanoic acid + L-Glutamate (R01214, EC 2.6.1.42). Catalysed by branched-chain amino acid aminotransferase: ilvE.
- L-Isoleucine <=> (S)-3-Methyl-2-oxopentanoic acid. L-Isoleucine + 2-Oxoglutarate <=> (S)-3-Methyl-2-oxopentanoic acid + L-Glutamate (R02199, EC 2.6.1.42). Catalysed by branched-chain amino acid aminotransferase: ilvE.
